haloarchaeon 3A1-DGR

Carbohydrate-active enzymes of this genome, by CAZy family (locus or protein name [GenBank protein]).
Taxonomy ID: 1071085
Lineage: cellular organisms; Archaea; Methanobacteriati; Methanobacteriota; Stenosarchaea group; Halobacteria; Halobacteriales; unclassified Halobacteriales
GlycosylTransferases (GT) in 24 proteins

GT1
  GWK26_02075 [QHS16034.1]
GT2
  GWK26_08870 [QHS17245.1]
  GWK26_07805 [QHS17058.1]
  GWK26_04815 [QHS16526.1]
  GWK26_02895 [QHS16179.1]
  GWK26_02240 [QHS18256.1]
  GWK26_04360 [QHS16447.1]
  GWK26_10635 [QHS17564.1]
  GWK26_06920 [QHS16896.1]
  GWK26_01730 (AglJ) [QHS15972.1]
  GWK26_10100 [QHS17471.1]
GT4
  GWK26_09300 [QHS17325.1]
  GWK26_08480 [QHS17173.1]
  GWK26_09240 [QHS17314.1]
  GWK26_08970 [QHS17263.1]
  GWK26_05290 [QHS16607.1]
  GWK26_04810 [QHS16525.1]
  GWK26_09225 [QHS17311.1]
GT8
  GWK26_02820 [QHS16169.1]
GT66
  GWK26_04820 [QHS16527.1]
  GWK26_09315 [QHS17328.1]
GT75
  GWK26_10325 [QHS17508.1]
GT81
  GWK26_08160 [QHS17117.1]
GTnc
  GWK26_09270 [QHS17319.1]